NAD(+) biosynthesis in Kribbella steppae

Class: Cofactor biosynthesis. Proteins placed by automatic annotation (unreviewed entries).

Sub-pathway: iminoaspartate from L-aspartate (oxidase route)
Step 1 of 1: L-aspartate oxidase (EC 1.4.3.16). Genes: EV652_113165 (A0A4R2H3M5), EV652_105306 (A0A4R2HKW9)
  L-aspartate + O2 = iminosuccinate + H2O2 [RHEA:25876]

Sub-pathway: nicotinate D-ribonucleotide from nicotinate
Step 1 of 1: nicotinate phosphoribosyltransferase (EC 6.3.4.21). Genes: EV652_107268 (A0A4R2HFP8)
  5-phospho-alpha-D-ribose 1-diphosphate + nicotinate + ATP + H2O = nicotinate beta-D-ribonucleotide + ADP + phosphate + diphosphate [RHEA:36163]

Sub-pathway: quinolinate from L-kynurenine
Step 1 of 3: kynurenine 3-monooxygenase (EC 1.14.13.9). Genes: kmo (EV652_102429, A0A4R2HSP4)
  L-kynurenine + NADPH + O2 + H(+) = 3-hydroxy-L-kynurenine + NADP(+) + H2O [RHEA:20545]
Step 2 of 3: kynureninase (EC 3.7.1.3). Genes: kynU (EV652_102430, A0A4R2HSV2)
  3-hydroxy-L-kynurenine + H2O = 3-hydroxyanthranilate + L-alanine + H(+) [RHEA:25143]
  L-kynurenine + H2O = anthranilate + L-alanine + H(+) [RHEA:16813]
Step 3 of 3: 3-hydroxyanthranilate 3,4-dioxygenase (EC 1.13.11.6). Genes: nbaC (EV652_102426, A0A4V2S0X4)
  3-hydroxyanthranilate + O2 = (2Z,4Z)-2-amino-3-carboxymuconate 6-semialdehyde [RHEA:17953]

Sub-pathway: quinolinate from iminoaspartate
Step 1 of 1: quinolinate synthase (EC 2.5.1.72). Genes: nadA (EV652_101199, A0A4R2HW64)
  iminosuccinate + dihydroxyacetone phosphate = quinolinate + phosphate + 2 H2O + H(+) [RHEA:25888]

Sub-pathway: nicotinate D-ribonucleotide from quinolinate
Step 1 of 1: nicotinate-nucleotide diphosphorylase (carboxylating) (EC 2.4.2.19). Genes: EV652_113163 (A0A4R2H3N8), EV652_105305 (A0A4R2HNY2)
  nicotinate beta-D-ribonucleotide + CO2 + diphosphate = quinolinate + 5-phospho-alpha-D-ribose 1-diphosphate + 2 H(+) [RHEA:12733]

Sub-pathway: deamido-NAD(+) from nicotinate D-ribonucleotide
Step 1 of 1: nicotinate-nucleotide adenylyltransferase (EC 2.7.7.18). Genes: nadD (EV652_101727, A0A4R2HWC5)
  nicotinate beta-D-ribonucleotide + ATP + H(+) = deamido-NAD(+) + diphosphate [RHEA:22860]

Sub-pathway: NAD(+) from deamido-NAD(+) (L-Gln route)
Step 1 of 1: NAD(+) synthase (glutamine-hydrolyzing) (EC 6.3.5.1). Genes: nadE (EV652_101353, A0A4R2HVG1)
  deamido-NAD(+) + L-glutamine + ATP + H2O = L-glutamate + AMP + diphosphate + NAD(+) + H(+) [RHEA:24384]

Sub-pathway: NAD(+) from deamido-NAD(+) (ammonia route)
Step 1 of 1: NAD(+) synthase (EC 6.3.1.5). Genes: nadE (EV652_114252, A0A4R2H2N5)
  deamido-NAD(+) + NH4(+) + ATP = AMP + diphosphate + NAD(+) + H(+) [RHEA:21188]

Not placed at a step:
Other members. Genes: EV652_113164 (A0A4R2H4T0)
